One subsystem of AGORA2 Pseudoalteromonas arctica MelAa3, a genome-scale metabolic model of Pseudoalteromonas arctica MelAa3, version 2.01: 4 reactions and 1 gene.
Reactions are grouped by the subsystem they have in other AGORA2 strains.

1. a-galactosidase (melibiose), EC 3.2.1.22
   H2O + Melibiose → D-Galactose + D-glucose  (cytoplasm)
   Genes: CXF75_RS11155

2. a-galactosidase (stachyose), EC 3.2.1.22
   H2O + Stachyose ⇌ D-Galactose + Raffinose  (cytoplasm)
   Genes: CXF75_RS11155

3. Raffinose galactohydrolase, EC 3.2.1.22
   H2O + Raffinose → D-Galactose + Sucrose  (cytoplasm)
   Genes: CXF75_RS11155

4. sucrose hydrolyzing enzyme, EC 3.2.1.26
   H2O + Sucrose → D-Fructose + D-glucose  (cytoplasm)

Subsystem: Plant polysaccharide degradation